Organism: Rhodanobacter glycinis. Proteins placed by automatic annotation (unreviewed entries).

Sub-pathway: glycine from L-serine
Step 1 of 1: glycine hydroxymethyltransferase (EC 2.1.2.1). Genes: glyA (SAMN05192579_103269, A0A1I4A5A2), glyA (EAH88_09775, A0A502FE85)
  (6R)-5,10-methylene-5,6,7,8-tetrahydrofolate + glycine + H2O = (6S)-5,6,7,8-tetrahydrofolate + L-serine [RHEA:15481]

Pathway: glycine biosynthesis (amino-acid biosynthesis) in Rhodanobacter glycinis.
